# Protein homeostasis > protein quality control > ER Quality Control (ERQC) machinery > BiP chaperone system > ERdj3B-BiP-SDF2 chaperone complex

Organism: Oryza sativa ssp. japonica
Source: MapMan bin assignment (PLAZA 5.0)

Protein homeostasis > protein quality control > ER Quality Control (ERQC) machinery > BiP chaperone system > ERdj3B-BiP-SDF2 chaperone complex > chaperone component BiP (2):
- LOC4325355 (heat shock 70 kDa protein 15)
- LOC4337984 (heat shock 70 kDa protein 15)

Protein homeostasis > protein quality control > ER Quality Control (ERQC) machinery > BiP chaperone system > ERdj3B-BiP-SDF2 chaperone complex > component SDF2 (2):
- LOC4345160 (stromal cell-derived factor 2-like protein)
- LOC4345684 (stromal cell-derived factor 2-like protein)

Identifier: 19.1.1.2.1
Parent bin: Protein homeostasis > protein quality control > ER Quality Control (ERQC) machinery > BiP chaperone system
Child terms with annotated genes: Protein homeostasis > protein quality control > ER Quality Control (ERQC) machinery > BiP chaperone system > ERdj3B-BiP-SDF2 chaperone complex > chaperone component BiP (2); Protein homeostasis > protein quality control > ER Quality Control (ERQC) machinery > BiP chaperone system > ERdj3B-BiP-SDF2 chaperone complex > component SDF2 (2)
